Organism: Flavobacterium faecale. Proteins placed by automatic annotation (unreviewed entries).

Sub-pathway: protein N(6)-(lipoyl)lysine from octanoyl-[acyl-carrier-protein]
Step 1 of 2: lipoyl(octanoyl) transferase (EC 2.3.1.181). Genes: lipB (FFWV33_00280, A0A2S1LIH5)
  octanoyl-[ACP] + L-lysyl-[protein] = N(6)-octanoyl-L-lysyl-[protein] + holo-[ACP] + H(+) [RHEA:17665]
Step 2 of 2: lipoyl synthase (EC 2.8.1.8). Genes: lipA (FFWV33_08465, A0A2S1LCS6)
  [[Fe-S] cluster scaffold protein carrying a second [4Fe-4S](2+) cluster] + N(6)-octanoyl-L-lysyl-[protein] + 2 oxidized [2Fe-2S]-[ferredoxin] + 2 S-adenosyl-L-methionine + 4 H(+) = [[Fe-S] cluster scaffold protein] + N(6)-[(R)-dihydrolipoyl]-L-lysyl-[protein] + 4 Fe(3+) + 2 hydrogen sulfide + 2 5'-deoxyadenosine + 2 L-methionine + 2 reduced [2Fe-2S]-[ferredoxin] [RHEA:16585]

Pathway: protein lipoylation via endogenous pathway (protein modification) in Flavobacterium faecale.
